Organism: Pseudoalteromonas luteoviolacea DSM 6061. Proteins placed by automatic annotation (unreviewed entries).

Sub-pathway: sulfite from sulfate
Step 1 of 3: sulfate adenylyltransferase (EC 2.7.7.4). Genes: cysN (N475_18505, A0A161XUY2), cysD (N475_18500, A0A166W2H3)
  sulfate + ATP + H(+) = adenosine 5'-phosphosulfate + diphosphate [RHEA:18133]
Step 2 of 3: adenylyl-sulfate kinase (EC 2.7.1.25). Genes: cysC (N475_18515, A0A166W2I9)
  adenosine 5'-phosphosulfate + ATP = 3'-phosphoadenylyl sulfate + ADP + H(+) [RHEA:24152]
Step 3 of 3: phosphoadenylyl-sulfate reductase (thioredoxin) (EC 1.8.4.8). Genes: cysH (N475_18600, A0A166W2Z8)
  [thioredoxin]-disulfide + sulfite + adenosine 3',5'-bisphosphate + 2 H(+) = [thioredoxin]-dithiol + 3'-phosphoadenylyl sulfate [RHEA:11724]

Sub-pathway: hydrogen sulfide from sulfite (NADPH route)
Step 1 of 1: assimilatory sulfite reductase (NADPH) (EC 1.8.1.2). Genes: cysI (N475_18605, A0A161XUY9), N475_00745 (A0A162A0T7), cysJ (N475_18610, A0A166W309)
  hydrogen sulfide + 3 NADP(+) + 3 H2O = sulfite + 3 NADPH + 4 H(+) [RHEA:13801]

Pathway: hydrogen sulfide biosynthesis (sulfur metabolism) in Pseudoalteromonas luteoviolacea DSM 6061.
